Organism: Nicotiana tabacum
Source: PlantRegMap (part 2 of 2)

Genes with the motif in their promoter, continued:
LOC107796381, LOC107813069, LOC107779715, LOC107767518, LOC107776270, LOC107817264, LOC107779894, LOC107766781, LOC107791351, LOC107798691, LOC107800823, LOC107831826, LOC107767111, LOC107811555, LOC107780183, LOC107813898, LOC107803393, LOC107769247, LOC107778364, LOC107829167, LOC107788506, LOC107761774, LOC107813389, LOC107811020, LOC107819068,
LOC107762966, LOC107760417, LOC107829980, LOC107767083, LOC107778575, LOC107803127, LOC107823933, LOC107769354, LOC107797265, LOC107781627, LOC107832746, LOC107768989, LOC107809473, LOC107799007, LOC107822587, LOC107786888, LOC107809996, LOC107817947, LOC107775623, LOC107774981, LOC107770679, LOC107815879, LOC107794388, LOC107766295, LOC107830616,
LOC107786987, LOC107797688, LOC107830612, LOC107811831, LOC107792810, LOC107763851, LOC107781609, LOC107781848, LOC107812335, LOC107810614, LOC107778456, LOC107780272, LOC107817441, LOC107830926, LOC107770172, LOC107780854, LOC107763959, LOC107783820, LOC107806864, LOC107769922, LOC107760369, LOC107812178, LOC107777528, LOC107790326, LOC107814121,
LOC107824985, LOC107759914, LOC107824749, LOC107768528, LOC107809294, LOC107792837, LOC107762315, LOC107826531, LOC107771083, LOC107770521, LOC107801136, LOC107779384, LOC107784556, LOC107800988, LOC107819106, LOC107760464, LOC107789035, LOC107799022, LOC107788855, LOC107818557, LOC107759155, LOC107774315, LOC107823645, LOC107762331, LOC107796996,
LOC107826473, LOC107768445, LOC107810557, LOC107784507, LOC107819804, LOC107769488, LOC107804334, LOC107806985, LOC107759328, LOC107786200, LOC107764106, LOC107804251, LOC107829499, LOC107791521, LOC107812021, LOC107765352, LOC107789583, LOC107797618, LOC107790081, LOC107793712, LOC107789596, LOC107831561, LOC107775450, LOC107822153, LOC107779843,
LOC107775343, LOC107785913, LOC107768503, LOC107795460, LOC107807474, LOC107831475, LOC107787594, LOC107776050, LOC107822054, LOC107830400, LOC107799809, LOC107761951, LOC107806026, LOC107816901, LOC107816300, LOC107796731, LOC107786358, LOC107789739, LOC107815685, LOC107806404, LOC107787553, LOC107811018, LOC107805891, LOC107820090, LOC107803463,
LOC107765962, LOC107812915, LOC107817580, LOC107814060, LOC107768748, LOC107808498, LOC107826960, LOC107819092, LOC107806732, LOC107773119, LOC107781613, LOC107766198, LOC107782839, LOC107806668, LOC107780619, LOC107773619, LOC107775509, LOC107762988, LOC107763317, LOC107818623, LOC107799074, LOC107825164, LOC107815967, LOC107775491, LOC107785912,
LOC107818049, LOC107780839, LOC107825383, LOC107778563, LOC107765743, LOC107805061, LOC107770572, LOC107825496, LOC107775397, LOC107819841, LOC107827146, LOC107784672, LOC107791024, LOC107795521, LOC107789400, LOC107768977, LOC107822916, LOC107822127, LOC107824462, LOC107781564, LOC107760681, LOC107814734, LOC107821172, LOC107765943, orf138c,
LOC107792266, LOC107769479, LOC107761980, LOC107816362, LOC107762541, LOC107772319, LOC107817944, LOC107778301, LOC107794642, LOC107781393, LOC107801938, LOC107778808, LOC107820773, LOC107796549, LOC107759938, LOC107803423, LOC107809982, LOC107827381, LOC107825870, LOC107814488, LOC107825030, LOC107827942, TRNAL-UAA, LOC107828436, LOC107810989,
LOC107817842, LOC107781703, LOC107780876, LOC107820365, LOC107774569, LOC107772863, LOC107764611, LOC107764704, LOC107804985, LOC107761794, LOC107801307, LOC107805614, LOC107803298, LOC107780354, LOC107774147, LOC107791404, LOC107824058, LOC107810892, LOC107760307, LOC107811902, LOC107767820, LOC107762171, LOC107808367, LOC107814145, LOC107823409,
LOC107788746, LOC107829514, LOC107795150, LOC107822791, LOC107797767, LOC107806541, LOC107828795, LOC107775844, LOC107800882, LOC107772508, LOC107823923, LOC107811230, LOC107782184, LOC107799698, LOC107831040, LOC107758957, LOC107786983, LOC107784841, LOC107773686, LOC107809707, LOC107806677, LOC107762314, LOC107772423, LOC107809403, LOC107789879,
LOC107826283, LOC107819237, LOC107782453, LOC107760482, LOC107806460, LOC107811612, LOC107782698, LOC107768500, LOC107828801, LOC107826656, LOC107770035, LOC107788416, LOC107771901, NitaCr105, LOC107771084, LOC107816102, LOC107821949, LOC107808418, LOC107770167, LOC107793316, LOC107825784, LOC107806623, LOC107824405, LOC107791180, LOC107776343,
LOC107826202, LOC107812131, LOC107801342, LOC107809023, LOC107790681, LOC107809900, LOC107765638, LOC107767163, LOC107762670, LOC107798311, LOC107819906, LOC107822912, LOC107810392, LOC107800742, LOC107787584, LOC107771860, LOC107778354, LOC107819337, LOC107810608, LOC107831646, LOC107825736, LOC107764127, LOC107790530, LOC107827487, LOC107803856,
LOC107793767, LOC107791091, LOC107807993, LOC107769485, LOC107815158, LOC107789407, LOC107813381, LOC107785199, LOC107782934, LOC107814193, LOC107793377, LOC107823502, LOC107787965, LOC107783399, LOC107798550, LOC107779786, LOC107766942, LOC107795124, LOC107806113, LOC107759629, LOC107771899, LOC107791519, LOC107827036, LOC107770030, LOC107786704,
LOC107811001, LOC107782945, LOC107832219, LOC107811614, LOC107783527, LOC107813141, LOC107802586, LOC107784555, LOC107829127, LOC107789654, LOC107824974, LOC107778268, LOC107774486, LOC107782109, LOC107763567, LOC107778111, LOC107759089, LOC107821624, LOC107789213, LOC107799939, LOC107790931, LOC107766175, LOC107786372, LOC107780508, LOC107800289,
LOC107829809, LOC107792968, LOC107784641, LOC107771571, LOC107799603, LOC107791716, LOC107820558, LOC107827598, LOC107793198, LOC107788777, LOC107830086, TRNAM-CAU, LOC107831619, LOC107778329, LOC107829054, LOC107791919, orf175, LOC107827286, LOC107768701, LOC107824666, LOC107820659, LOC107816909, LOC107803708, LOC107825402, LOC107806614,
LOC107815122, LOC107780197, LOC107788861, LOC107827573, LOC107770614, LOC107823030, LOC107771082, LOC107777966, LOC107796426, LOC107814934, LOC107782307, LOC107789041, TRNAW-CCA, LOC107760224, LOC107830185, LOC107765431, LOC107801752, LOC107807550, LOC107774912, LOC107831091, LOC107804267, LOC107822553, LOC107782582, LOC107829967, LOC107781115,
LOC107799648, LOC107779114, LOC107778071, LOC107815787, LOC107801780, LOC107829283, LOC107801056, LOC107763035, LOC107824835, LOC107808354, LOC107823909, LOC107822530, LOC107790265, LOC107793016, LOC107764554, LOC107784162, LOC107777847, LOC107766320, LOC107821165, LOC107820737, LOC107781966, LOC107762869, LOC107761145, LOC107768385, LOC107790219,
LOC107800832, LOC107772161, LOC107818030, LOC107795533, LOC107799566, LOC107798279, LOC107773646, LOC107782990, LOC107792214, LOC107792436, LOC107809113, LOC107794104, LOC107820721, LOC107785495, LOC107788179, LOC107759300, LOC107813076, LOC107794371, LOC107762387, LOC107807588, LOC107808562, TRNAR-UCG, LOC107802785, LOC107830787, LOC107761312,
LOC107822726, LOC107789425, LOC107762014, LOC107761372, LOC107825462, LOC107789071, LOC107794328, LOC107788498, LOC107807143, LOC107797543, LOC107779859, LOC107806500, LOC107809325, NitaCp076, LOC107795779, LOC107827962, LOC107776735, LOC107796237, LOC107819480, LOC107768951, LOC107799712, LOC107785716, LOC107794483, LOC107805516, LOC107789242,
LOC107788483, LOC107810737, LOC107784338, LOC107778181, LOC107823611, LOC107772826, LOC107788057, LOC107808380, LOC107822085, LOC107817433, LOC107805848, LOC107761175, LOC107825382, LOC107802082, LOC107767576, TRNAE-UUC, LOC107810810, LOC107808393, LOC107797079, LOC107818154, LOC107814644, LOC107790592, LOC107825023, LOC107763135, LOC107805870,
LOC107819551, LOC107761665, LOC107787711, LOC107762307, LOC107815828, LOC107761635, LOC107812788, LOC107804973, LOC107762139, LOC107796383, LOC107768495, LOC107790869, LOC107821446, LOC107782850, LOC107781210, LOC107817699, LOC107817908, LOC107828037, LOC107786999, LOC107787393, LOC107778635, LOC107784825, LOC107827723, LOC107804523, LOC107807482,
LOC107779951, LOC107786744, LOC107777203, LOC107769187, LOC107780415, LOC107813205, LOC107830216, LOC107816598, LOC107772113, LOC107812215, LOC107814806, LOC107790068, LOC107803166, LOC107783023, orf161, LOC107784975, LOC107817177, LOC107830122, LOC107816757, LOC107760190, LOC107831569, LOC107777436, LOC107761092, LOC107821427, LOC107804428,
LOC107770221, LOC107797526, LOC107772872, LOC107809337, LOC107777260, LOC107799339, LOC107795326, LOC107803001, LOC107766442, LOC107767098, LOC107830230, LOC107781049, LOC107760924, LOC107764994, LOC107770890, LOC107812821, LOC107822609, LOC107793171, LOC107792807, LOC107790284, LOC107813512, LOC107794239, LOC107760223, LOC107800336, LOC107829453,
LOC107801900, LOC107780879, LOC107789750, LOC107782393, LOC107793311, LOC107794495, LOC107777329, LOC107771749, LOC107788674, LOC107783257, LOC107816122, LOC107811616, LOC107782741, LOC107768875, LOC107813460, LOC107805153, LOC107801132, LOC107814826, LOC107804078, LOC107783677, LOC107795673, LOC107818752, LOC107762181, LOC107829246, LOC107772468,
LOC107782092, LOC107832058, LOC107804264, LOC107808441, LOC107806226, LOC107829272, LOC107772905, LOC107812824, LOC107808274, LOC107761747, LOC107792076, LOC107820655, LOC107821342, LOC107793828, LOC107759175, LOC107762037, orf109c, LOC107760221, LOC107788180, LOC107806478, LOC107764332, LOC107782840, LOC107798943, LOC107760784, LOC107766448,
LOC107792404, LOC107779417, LOC107774281, LOC107811464, LOC107787327, LOC107788894, LOC107812752, LOC107794220, LOC107771331, LOC107811484, LOC107824549, LOC107824222, LOC107817005, LOC107773643, LOC107832227, LOC107800228, LOC107805433, LOC107825324, LOC107784093, LOC107785657, LOC107829602, LOC107801681, TRNAA-AGC, LOC107814160, LOC107822310,
LOC107831325, LOC107829014, LOC107826743, LOC107814923, LOC107786682, LOC107803812, LOC107775352, LOC107770096, LOC107807774, LOC107764646, LOC107814463, LOC107825749, LOC107777812, LOC107768680, LOC107759642, LOC107766512, LOC107785328, LOC107779719, LOC107824465, LOC107790879, LOC107793534, LOC107765512, LOC107821979, LOC107829750, LOC107780302,
LOC107824200, LOC107818507, LOC107786294, LOC107824883, LOC107831809, LOC107771096, LOC107778617, LOC107783487, LOC107817312, LOC107762993, LOC107780389, LOC107824257, LOC107785970, LOC107830761, LOC107820546, LOC107782274, LOC107779587, LOC107821101, LOC107832402, LOC107822760, LOC107816178, LOC107785958, LOC107813416, LOC107827504, LOC107831882,
LOC107775473, LOC107795565, LOC107814148, LOC107810848, LOC107805888, LOC107819389, LOC107822634, LOC107785060, LOC107831913, LOC107822168, LOC107811865, LOC107777183, LOC107766596, LOC107795398, LOC107777737, LOC107817364, LOC107780744, LOC107776730, LOC107812836, LOC107822254, LOC107779179, LOC107813920, LOC107813801, LOC107789982, LOC107830678,
LOC107778582, LOC107784667, LOC107759055, LOC107831622, LOC107798251, LOC107773555, LOC107824936, LOC107788200, LOC107823317, LOC107810006, LOC107820634, LOC107821938, LOC107822369, LOC107772503, LOC107767634, TRNAE-CUC, LOC107790316, LOC107815961, LOC107763011, LOC107766573, LOC107798315, LOC107777337, LOC107774977, LOC107826064, LOC107817023,
LOC107806001, LOC107794796, LOC107803751, LOC107813284, LOC107828635, LOC107782257, LOC107775275, LOC107770107, LOC107780933, LOC107766358, LOC107812136, LOC107832600, LOC107802420, LOC107830834, LOC107761282, LOC107794574, LOC107777312, LOC107801282, LOC107792801, LOC107830255, LOC107815597, LOC107816904, LOC107791673, LOC107810736, LOC107819890,
LOC107792731, LOC107804206, LOC107774181, LOC107764897, LOC107823490, LOC107788389, LOC107786953, LOC107818199, LOC107765195, LOC107819029, LOC107815061, LOC107828726, LOC107770372, LOC107819459, LOC107765074, LOC107792530, LOC107767007, LOC107765971, LOC107760655, LOC107798800, LOC107782866, LOC107778150, LOC107763665, LOC107793513, LOC107808437,
LOC107783371, LOC107781863, LOC107824685, LOC107832151, LOC107784912, LOC107794067, LOC107769896, LOC107816748, LOC107791811, LOC107809034, LOC107802445, LOC107817677, LOC107759732, LOC107775149, LOC107798596, LOC107815839, LOC107828589, LOC107771338, LOC107791020, LOC107814475, LOC107798568, LOC107796282, LOC107764999, LOC107790236, LOC107761278,
LOC107795594, LOC107824586, LOC107788718, LOC107799168, LOC107814372, LOC107807863, LOC107761499, LOC107794991, LOC107795948, LOC107827229, LOC107790752, LOC107814991, LOC107778368, LOC107782090, LOC107810971, LOC107782219, LOC107792493, LOC107779480, LOC107791363, LOC107815125, LOC107804117, LOC107784918, LOC107760475, LOC107820120, LOC107818547,
LOC107783130, LOC107806663, LOC107831169, LOC107826488, LOC107786709, LOC107819248, LOC107792019, LOC107831738, LOC107820757, LOC107800855, LOC107800462, LOC107781336, LOC107819915, LOC107771510, nad1, LOC107791136, LOC107826620, LOC107804407, LOC107773385, LOC107778607, LOC107818962, LOC107771322, LOC107764135, LOC107808256, LOC107780905,
LOC107774133, LOC107783949, LOC107793413, LOC107776694, LOC107812103, LOC107805035, LOC107786553, LOC107759432, LOC107784082, LOC107786647, LOC107778066, LOC107829563, LOC107779551, LOC107808442, LOC107770207, LOC107771929, LOC107781459, LOC107771059, LOC107823026, LOC107828340, LOC107824040, LOC107808289, LOC107768737, LOC107767302, LOC107772165,
LOC107812187, LOC107770914, LOC107816242, LOC107815403, LOC107797390, LOC107776903, LOC107775382, LOC107767842, LOC107770344, LOC107804704, LOC107811587, LOC107809205, LOC107811942, LOC107820637, LOC107804960, LOC107766833, LOC107785916, LOC107818310, LOC107828637, LOC107824056, LOC107820193, LOC107784553, LOC107802608, LOC107797272, LOC107762617,
LOC107819174, LOC107810353, LOC107797959, LOC107800874, LOC107790075, LOC107784836, LOC107788585, LOC107772208, LOC107774346, LOC107823488, LOC107814385, LOC107809423, LOC107766494, LOC107827336, LOC107809863, LOC107768411, LOC107803959, LOC107789215, LOC107812973, LOC107766797, LOC107814509, LOC107763971, LOC107820595, LOC107818058, LOC107785558,
LOC107794906, LOC107765750, LOC107760983, LOC107814986, LOC107806717, LOC107778055, LOC107763581, LOC107828054, LOC107784427, LOC107813300, LOC107809475, LOC107810952, LOC107777948, LOC107794638, LOC107822399, LOC107761814, LOC107799776, LOC107822445, LOC107803807, LOC107774935, LOC107777115, LOC107766195, LOC107813958, LOC107805542, LOC107766963,
LOC107831879, LOC107761110, LOC107814764, LOC107811065, LOC107773795, LOC107828412, LOC107828606, LOC107789308, LOC107789374, LOC107793578, LOC107831047, LOC107784319, LOC107814577, LOC107784244, LOC107797027, LOC107801529, LOC107764344, LOC107781994, LOC107802858, LOC107788175, LOC107784431, LOC107783506, LOC107799172, LOC107759587, LOC107814014,
LOC107782133, LOC107764955, LOC107823033, LOC107763764, LOC107793836, LOC107806624, LOC107828591, LOC107762629, LOC107824714, LOC107819231, LOC107808182, LOC107770753, LOC107806338, LOC107825299, LOC107780271, LOC107801146, LOC107805969, LOC107764909, LOC107785948, LOC107815217, LOC107820519, LOC107832142, LOC107825322, LOC107779511, LOC107813791,
LOC107803470, LOC107816944, LOC107794976, LOC107763769, LOC107777406, LOC107797816, LOC107831716, LOC107806919, LOC107766144, LOC107786085, LOC107800803, LOC107773231, LOC107784226, LOC107789170, LOC107791602, LOC107789756, LOC107821759, LOC107779262, LOC107761266, LOC107772106, LOC107825720, LOC107773736, LOC107784347, LOC107806391, LOC107814174,
LOC107784476, LOC107799593, LOC107817156, LOC107761047, LOC107766744, LOC107804616, LOC107817065, LOC107784111, LOC107762111, LOC107811369, LOC107800745, LOC107770444, LOC107766354, LOC107763728, LOC107816210, LOC107780552, LOC107825428, LOC107818838, LOC107778130, LOC107787050, LOC107803747, LOC107766884, LOC107827529, LOC107822590, LOC107765056,
LOC107792524, LOC107820117, LOC107791045, LOC107760373, LOC107824988, LOC107783166, LOC107795549, LOC107819402, LOC107799412, LOC107818867, LOC107775817, LOC107764097, LOC107792974, LOC107808473, LOC107765069, LOC107759754, LOC107783483, LOC107802868, LOC107825789, LOC107821863, LOC107786870, LOC107824149, LOC107809139, LOC107825539, LOC107818102,
LOC107806132, LOC107803251, LOC107809937, LOC107827444, LOC107814614, LOC107763961, LOC107764647, LOC107769373, LOC107795409, LOC107829041, LOC107799404, LOC107799251

Regulon: LOC107769080 targets
